One subsystem of AGORA2 Clostridium aerotolerans DSM 5434, a genome-scale metabolic model of Clostridium aerotolerans DSM 5434, version 2.01: 53 reactions and 35 genes.

1. 2,3-Cyclic UMP 3-nucleotidohydrolase, EC 3.1.4.16
   2,3-cyclic UMP(1-) + Water -> 3-UMP(2-) + proton  (cytosol)
   Genes: T546_RS0119600

2. 2,3-Cyclic CMP 3-nucleotidohydrolase, EC 3.1.4.16
   2,3-Cyclic CMP + Water -> 3-cmp + proton  (cytosol)
   Genes: T546_RS0119600

3. 2,3-Cyclic AMP 3-nucleotidohydrolase, EC 3.1.4.16
   2,3-Cyclic AMP + Water -> 3-AMP(2-) + proton  (cytosol)
   Genes: T546_RS0119600

4. 2,3-Cyclic GMP 3-nucleotidohydrolase, EC 3.1.4.16
   2,3-Cyclic GMP + Water -> 3-GMP + proton  (cytosol)
   Genes: T546_RS0119600

5. Adenylate Kinase, EC 2.7.4.3
   AMP + ATP <-> 2 ADP  (cytosol)
   Genes: T546_RS0112330

6. Adenylate Cyclase, EC 4.6.1.1
   ATP -> 3,5-cyclic AMP(1-) + Diphosphate  (cytosol)
   Genes: T546_RS23355 or T546_RS23355

7. ADPribose Diphosphatase, EC 3.6.1.13
   ADPribose + Water -> AMP + 2 proton + alpha-D-Ribose 5-phosphate  (cytosol)
   Genes: T546_RS0118195

8. Adenylosuccinate Synthase, EC 6.3.4.4
   L-aspartate + GTP + IMP -> N6-(1,2-Dicarboxyethyl)-AMP + GDP + 2 proton + hydrogenphosphate  (cytosol)
   Genes: T546_RS0101545

9. 3, 5-Bisphosphate Nucleotidase, EC 3.1.3.7, 3.1.3.97
   Water + adenosine 3,5-bismonophosphate(4-) -> AMP + hydrogenphosphate  (cytosol)

10. ATPcytidine 5-Phosphotransferase, EC 2.7.1.213, 2.7.1.48
   ATP + Cytidine -> ADP + CMP + proton  (cytosol)
   Genes: T546_RS0109375 or T546_RS0105005

11. cytidine kinase (GTP), EC 2.7.1.213, 2.7.1.48
   Cytidine + GTP -> CMP + GDP + proton  (cytosol)
   Genes: T546_RS0109375 or T546_RS0105005

12. ITPcytidine 5-phosphotransferase, EC 2.7.4.14
   Cytidine + ITP(3-) -> CMP + proton + IDP(3-)  (cytosol)
   Genes: T546_RS0103910 or T546_RS0104890 or T546_RS0103780 or T546_RS0115530 or T546_RS0108190 or T546_RS0108960 or T546_RS0114805

13. Cytidylate Kinase (CMP), EC 2.7.4.14, 2.7.4.25
   ATP + CMP <-> ADP + CDP  (cytosol)
   Genes: T546_RS0108190 or T546_RS0108960 or T546_RS0114805 or T546_RS0103910 or T546_RS0104890 or T546_RS0115530 or T546_RS0103780

14. Ribonucleoside-Diphosphate Reductase (CDP), EC 1.17.4.1
   CDP + Reduced thioredoxin -> dCDP + Water + Oxidized thioredoxin  (cytosol)
   Genes: T546_RS0101805 or T546_RS22605

15. Cytidylate Kinase (dCMP), EC 2.7.4.13, 2.7.4.14, 2.7.4.25
   ATP + dCMP <-> ADP + dCDP  (cytosol)
   Genes: T546_RS0114805 or T546_RS0108960 or T546_RS0108190 or T546_RS0103780 or T546_RS0115530 or T546_RS0103910 or T546_RS0104890

16. Deoxyguanylate Kinase (dGMP:ATP), EC 2.7.4.12, 2.7.4.13, 2.7.4.8
   ATP + dGMP <-> ADP + dGDP  (cytosol)
   Genes: T546_RS0109450 or T546_RS0116345

17. Deoxyuridine Kinase (ATP:Deoxyuridine), EC 2.7.1.145, 2.7.1.21
   ATP + Deoxyuridine -> ADP + dUMP + proton  (cytosol)
   Genes: T546_RS0101855

18. Deoxyuridine Phosphorylase, EC 2.4.2.1, 2.4.2.2, 2.4.2.3, 2.4.2.4
   Deoxyuridine + hydrogenphosphate <-> 2-Deoxy-D-ribose 1-phosphate + uracil  (cytosol)
   Genes: T546_RS0114205 or T546_RS0111845

19. IMP Dehydrogenase, EC 1.1.1.205
   Water + IMP + Nicotinamide adenine dinucleotide -> proton + Nicotinamide adenine dinucleotide - reduced + Xanthosine 5-phosphate  (cytosol)
   Genes: T546_RS0103515 or T546_RS0102820

20. GMP Synthase, EC 6.3.5.2
   ATP + L-glutamine + Water + Xanthosine 5-phosphate -> AMP + L-glutamate + GMP + 2 proton + Diphosphate  (cytosol)
   Genes: T546_RS0109895 or T546_RS0120865

21. Guanylate Kinase (GMP:ATP), EC 2.7.4.8
   ATP + GMP <-> ADP + GDP  (cytosol)
   Genes: T546_RS0109450 or T546_RS0116345

22. guanylate kinase (GMPdATP), EC 2.7.4.8
   dATP + GMP <-> dADP + GDP  (cytosol)
   Genes: T546_RS0109450 or T546_RS0116345

23. ATP:AMP Phosphotransferase Ec:2.7.4.11
   ATP + dAMP(2-) <-> ADP + dADP  (cytosol)
   Genes: T546_RS0112330

24. 5-Nucleotidase (GMP), EC 3.1.3.5
   GMP + Water -> Guanosine + hydrogenphosphate  (cytosol)
   Genes: T546_RS0118125

25. Guanosine ribohydrolase, EC 3.2.2.1
   Guanosine + Water -> Guanine + D-ribose  (cytosol)
   Genes: T546_RS0115465

26. 5-Nucleotidase (XMP), EC 3.1.3.5
   Water + Xanthosine 5-phosphate -> hydrogenphosphate + xanthosine  (cytosol)
   Genes: T546_RS0118125

27. Purine-Nucleoside Phosphorylase (Xanthosine), EC 2.4.2.-, 2.4.2.1
   hydrogenphosphate + xanthosine <-> alpha-D-Ribose 1-phosphate + Xanthine  (cytosol)
   Genes: T546_RS0114205

28. Purine-Nucleoside Phosphorylase (Adenosine), EC 2.4.2.1
   Adenosine + hydrogenphosphate <-> Adenine + alpha-D-Ribose 1-phosphate  (cytosol)
   Genes: T546_RS0114205

29. adenine deaminase, EC 3.5.4.2
   Adenine + Water + proton -> Hypoxanthine + Ammonium  (cytosol)
   Genes: T546_RS0118555

30. Xanthosine hydrolase, EC 3.2.2.8
   Water + xanthosine -> D-ribose + Xanthine  (cytosol)
   Genes: T546_RS0115465

31. Inosine hydrolase, EC 3.2.2.8
   Water + Inosine -> Hypoxanthine + D-ribose  (cytosol)
   Genes: T546_RS0115465

32. Nucleoside-Diphosphate Kinase (ATP:GDP), EC 2.7.4.6
   ATP + GDP <-> ADP + GTP  (cytosol)

33. Nucleoside-Diphosphate Kinase (ATP:UDP), EC 2.7.4.6
   ATP + UDP <-> ADP + UTP  (cytosol)

34. CTP Synthase (NH3), EC 6.3.4.2
   ATP + Ammonium + UTP -> ADP + CTP + 2 proton + hydrogenphosphate  (cytosol)
   Genes: T546_RS0120805

35. ribonucleoside-triphosphate reductase (CTP), EC 1.17.4.2
   CTP + Reduced thioredoxin -> dCTP + Water + Oxidized thioredoxin  (cytosol)
   Genes: T546_RS0105715 or T546_RS0106475

36. UTPcytidine 5-phosphotransferase, EC 2.7.1.48
   Cytidine + UTP -> CMP + proton + UDP  (cytosol)
   Genes: T546_RS0109375 or T546_RS0105005

37. ribonucleoside-triphosphate reductase (UTP), EC 1.17.4.2
   Reduced thioredoxin + UTP -> dUTP + Water + Oxidized thioredoxin  (cytosol)
   Genes: T546_RS0106475 or T546_RS0105715

38. 5-Nucleotidase (dAMP), EC 3.1.3.5, 3.1.3.89
   dAMP(2-) + Water -> 2-deoxyadenosine + hydrogenphosphate  (cytosol)
   Genes: T546_RS0118125

39. Deoxyadenosine Deaminase, EC 3.5.4.4
   2-deoxyadenosine + Water + proton -> Deoxyinosine + Ammonium  (cytosol)
   Genes: T546_RS0118165

40. 5-Nucleotidase (AMP), EC 3.1.3.5
   AMP + Water -> Adenosine + hydrogenphosphate  (cytosol)
   Genes: T546_RS0118125

41. 5-Nucleotidase (dGMP), EC 3.1.3.5, 3.1.3.89
   dGMP + Water -> Deoxyguanosine + hydrogenphosphate  (cytosol)
   Genes: T546_RS0118125

42. Ribonucleoside-Diphosphate Reductase (ADP), EC 1.17.4.1
   ADP + Reduced thioredoxin -> dADP + Water + Oxidized thioredoxin  (cytosol)
   Genes: T546_RS0101805 or T546_RS22605

43. Ribonucleoside-Diphosphate Reductase (GDP), EC 1.17.4.1
   GDP + Reduced thioredoxin -> dGDP + Water + Oxidized thioredoxin  (cytosol)
   Genes: T546_RS0101805 or T546_RS22605

44. Ribonucleoside-Diphosphate Reductase (UDP), EC 1.17.4.1
   Reduced thioredoxin + UDP -> dUDP + Water + Oxidized thioredoxin  (cytosol)
   Genes: T546_RS0101805 or T546_RS22605

45. ribonucleoside-triphosphate reductase (ATP), EC 1.17.4.2
   ATP + Reduced thioredoxin -> dATP + Water + Oxidized thioredoxin  (cytosol)
   Genes: T546_RS0105715 or T546_RS0106475

46. ribonucleoside-triphosphate reductase (GTP), EC 1.17.4.2
   GTP + Reduced thioredoxin -> dGTP + Water + Oxidized thioredoxin  (cytosol)
   Genes: T546_RS0106475 or T546_RS0105715

47. Nucleoside triphosphate tripolyhydrolase, EC 3.1.5.1
   dGTP + Water -> Deoxyguanosine + triphosphate(5-)  (cytosol)
   Genes: T546_RS0105030

48. adenylate kinase (Inorganic triphosphate), EC 2.7.4.3
   AMP + triphosphate(5-) <-> ADP + Diphosphate  (cytosol)
   Genes: T546_RS0112330

49. Sulfate Adenylyltransferase, EC 2.7.7.4
   ATP + proton + sulfate -> 5-adenylyl sulfate(2-) + Diphosphate  (cytosol)
   Genes: T546_RS0111570 or T546_RS23420

50. Thymidine Kinase (ATP:Thymidine), EC 2.7.1.145, 2.7.1.21
   ATP + Thymidine -> ADP + dTMP + proton  (cytosol)
   Genes: T546_RS0101855

51. DTMP Kinase, EC 2.7.4.12, 2.7.4.13, 2.7.4.9
   ATP + dTMP -> ADP + dTDP  (cytosol)

52. Nucleoside-Diphosphate Kinase (ATP:dTDP), EC 2.7.4.6
   ATP + dTDP <-> ADP + dTTP  (cytosol)

53. UMP Kinase, EC 2.7.4.14, 2.7.4.22, 2.7.4.4
   ATP + UMP <-> ADP + UDP  (cytosol)

Genes: T546_RS0119600, T546_RS0118555, T546_RS0112330, T546_RS23355, T546_RS0118195, T546_RS0101545, T546_RS0120805, T546_RS0109375, T546_RS0105005, T546_RS0103910, T546_RS0104890, T546_RS0103780, T546_RS0115530, T546_RS0108190, T546_RS0108960, T546_RS0114805, T546_RS0118165, T546_RS0109450, T546_RS0116345, T546_RS0101855, T546_RS0114205, T546_RS0111845, T546_RS0109895, T546_RS0120865, T546_RS0115465, T546_RS0103515, T546_RS0102820, T546_RS0118125, T546_RS0105030, T546_RS0101805, T546_RS22605, T546_RS0105715, T546_RS0106475, T546_RS0111570, T546_RS23420

Subsystem: Nucleotide interconversion